Organism: Setaria italica
Source: MapMan bin assignment (PLAZA 5.0)

Genes assigned to this bin (9):
Seita.3G064600, Seita.3G079000, Seita.3G326700, Seita.3G326800, Seita.3G326900, Seita.5G103100, Seita.5G142100, Seita.8G249500, Seita.9G339800

MapMan bin: External stimuli response > toxic compounds > heavy metal > metallothionein
Identifier: 26.7.1.1
Parent bin: External stimuli response > toxic compounds > heavy metal
